Organism: Homo sapiens
Evidence: text mining, prediction, high-throughput screens or automatic expansion of pathway diagrams; not curated as such by hand

Text-mined or predicted regulation:
- Transcription factors without a cited paper, each regulates transcription of [this gene product]: CEBPA, CTCF, EGR1, FOS, FOXA1, GATA3, HNF4A, PRDM14, SOX2, STAT1, TFAP2C [PAZAR, DoRothEA confidence D]

Target: PCDH18
Identifier: Q9HCL0
Protein name: Protocadherin-18